Organism: Prunus persica

Inferred computationally, by protein orthology, from the curated rice pathway; names of forms and residue numbers follow that pathway's proteins.

Steps (the source gives no order):

Reaction 1: isopentenyl-diphosphate delta-isomerase
Inputs: IPPP
Outputs: DMAPP
Compartment: plastid stroma
Enzyme or catalyst: LOC18772960, isopentenyl-diphosphate delta-isomerase activity (EC 5.3.3.2)
Where:
  IPPP = isopentenyl diphosphate(3-)
  DMAPP = prenyl diphosphate
Follows, from another pathway: 1-hydroxy-2-methyl-2-(E)-butenyl 4-diphosphate+NAD(P)H+H+->delta3-isopentenyl-PP+NAD(P)++H2O

Reaction 2: a trans-polyisoprenyln-PP+delta3-isopentenyl-PP->a trans-polyisoprenyln-PP+diphosphate
Inputs: a trans-polyisoprenyln-PP + IPPP
Outputs: a trans-polyisoprenyln-PP + PPi
Compartment: plastid stroma
Enzyme or catalyst: LOC18778932, transferase activity, transferring alkyl or aryl (other than methyl) groups (EC 2.5, 2.5.1)

Reaction 3: di-trans,poly-cis-decaprenylcistransferase
Inputs: a cis,trans-polyisoprenyln-PP + IPPP
Outputs: a cis,trans-polyisoprenyln-PP + PPi
Compartment: plastid stroma
Enzyme or catalyst: Homologues of dehydrodolichyl diphosphate synthase (LOC_OS07G41680.1), transferase activity, transferring alkyl or aryl (other than methyl) groups (EC 2.5, 2.5.1)
Where:
  Homologues of dehydrodolichyl diphosphate synthase (LOC_OS07G41680.1) = any of LOC18768182, LOC18791487, LOC18769892

Members (5): LOC18768182, LOC18769892, LOC18772960, LOC18778932, LOC18791487

These steps make up the pathway: Polyisoprenoid biosynthesis
Plant Reactome R-PPE-1119367; GO: isoprenoid biosynthetic process (GO:0008299)

Parent pathway: Secondary metabolism